Organism: Altererythrobacter ishigakiensis. Proteins placed by automatic annotation (unreviewed entries).

Member: trehalose-phosphatase (EC 3.1.3.12). Genes: JN10_2265 (A0A562UM88)
  alpha,alpha-trehalose 6-phosphate + H2O = alpha,alpha-trehalose + phosphate [RHEA:23420]

Pathway: trehalose biosynthesis (glycan biosynthesis) in Altererythrobacter ishigakiensis.
